Organism: Brenneria corticis. Proteins placed by automatic annotation (unreviewed entries).

Member: N-acetylmuramic acid 6-phosphate etherase (EC 4.2.1.126). Genes: murQ (DDT56_01945, A0A2U1UBG2)
  N-acetyl-D-muramate 6-phosphate + H2O = N-acetyl-D-glucosamine 6-phosphate + (R)-lactate [RHEA:26410]

Pathway: N-acetylmuramate degradation (amino-sugar metabolism) in Brenneria corticis.
